One subsystem of 1852364.3 (emmamglass/ProbioticsAndWomensHealth), a genome-scale metabolic model of Enterococcus timonensis: 42 reactions.
The model file names no subsystems; reactions are grouped by the subsystem or pathway that their identifiers have in BiGG, VMH, KEGG or MetaCyc, so a group may be only a fragment of its pathway.

1. deoxyadenosine transport via diffusion (extracellular to periplasm)
   Deoxyadenosine [extracellular] ⇌ Deoxyadenosine [cytosol]

2. Riboflavin permease
   Riboflavin [extracellular] ⇌ Riboflavin [cytosol]

3. L-Valine Transport In Via Sodium Symport
   L-Valine [extracellular] + Na+ [extracellular] ⇌ Na+ [cytosol] + L-Valine [cytosol]

4. Biotin ABC transporter
   BIOT [extracellular] + H2O [extracellular] + ATP [cytosol] → ADP [cytosol] + Phosphate [cytosol] + H+ [cytosol] + BIOT [cytosol]

5. tryptophan uptake
   L-Tryptophan [extracellular] ⇌ L-Tryptophan [cytosol]

6. TRANS-RXN-227.cm
   Citrulline [extracellular] ⇌ Citrulline [cytosol]

7. Mg2+-Importing Atpase, EC 3.6.3.2, 7.2.2.m
   Mg [extracellular] + H2O [extracellular] + ATP [cytosol] → ADP [cytosol] + Phosphate [cytosol] + H+ [cytosol] + Mg [cytosol]

8. Trithionate Reductase
   Trithionate [extracellular] + Menaquinol 8 [extracellular] ⇌ Menaquinone 8 [cytosol] + Sulfite [cytosol] + H2S2O3 [cytosol]

9. sulfate transport via sodium symport
   Sulfate [extracellular] + 2 Na+ [extracellular] ⇌ Sulfate [cytosol] + 2 Na+ [cytosol]

10. sulfate transport in via proton symport, EC 2.A.53.-.-
   Sulfate [extracellular] + H+ [extracellular] ⇌ Sulfate [cytosol] + H+ [cytosol]

11. Abc-Type Manganese Permease Complex, EC 3.6.3.35, 3.A.1.15.-, 7.2.2.c
   Mn2+ [extracellular] + H2O [extracellular] + ATP [cytosol] ⇌ Mn2+ [cytosol] + ADP [cytosol] + Phosphate [cytosol] + H+ [cytosol]

12. cobalt (Co+2) transport via diffusion (extracellular to periplasm)
   Co2+ [extracellular] ⇌ Co2+ [cytosol]

13. Vitamin B6 Transport (Plasma Membrane)
   Pyridoxol [extracellular] ⇌ Pyridoxol [cytosol]

14. Cotransport of L-methionine and H+
   2 L-Methionine [extracellular] + 2 H+ [extracellular] ⇌ 2 L-Methionine [cytosol] + 2 H+ [cytosol]

15. Light_rxn_1
   2 NADPH [cytosol] + O2 [cytosol] + 14 H+ [cytosol] → 2 H2O [extracellular] + 2 NADP [cytosol] + 12 H+ [extracellular]

16. Trans-Rxnavi-26433.Ce.Brachyexp.2-Deoxyribose_2-Deoxyribose
   Thyminose [extracellular] ⇌ Thyminose [cytosol]

17. Chloride/Proton Antiport
   2 Cl- [extracellular] + H+ [extracellular] ⇌ H+ [cytosol] + 2 Cl- [cytosol]

18. Mannose-6-phosphate transport via phosphate antiport (periplasm)
   D-mannose-6-phosphate [extracellular] + 2 Phosphate [extracellular] ⇌ 2 Phosphate [cytosol] + D-mannose-6-phosphate [cytosol]

19. MAN6P transport in/out via proton symport
   D-mannose-6-phosphate [extracellular] + H+ [extracellular] ⇌ H+ [cytosol] + D-mannose-6-phosphate [cytosol]

20. deoxycytidine transport via diffusion (extracellular to periplasm)
   Deoxycytidine [extracellular] ⇌ Deoxycytidine [cytosol]

21. ATP phosphohydrolase (polar-amino-acid-importing), EC 3.6.3.21
   H2O [extracellular] + ATP [cytosol] + L-Tyrosine [extracellular] → ADP [cytosol] + Phosphate [cytosol] + H+ [cytosol] + L-Tyrosine [cytosol]

22. Cotransport of L-histidine and H+
   2 L-Histidine [extracellular] + 2 H+ [extracellular] ⇌ 2 H+ [cytosol] + 2 L-Histidine [cytosol]

23. -
   L-Glutamate [extracellular] + L-Proline [extracellular] ⇌ L-Glutamate [cytosol] + L-Proline [cytosol]

24. Monosaccharide-Transporting Atpase, EC 3.6.3.17
   Thyminose [extracellular] + H2O [extracellular] + ATP [cytosol] → ADP [cytosol] + Phosphate [cytosol] + H+ [cytosol] + Thyminose [cytosol]

25. calcium efflux  via ABC system, EC 3.6.3.-, 3.6.3.8, 7.2.2.h
   H2O [extracellular] + ATP [cytosol] + Ca2+ [extracellular] ⇌ ADP [cytosol] + Phosphate [cytosol] + Ca2+ [cytosol] + H+ [cytosol]

26. Folate Transport (Plasma Membrane)
   Folate [extracellular] ⇌ Folate [cytosol]

27. Nicotinamide Transport
   Nicotinamide [extracellular] ⇌ Nicotinamide [cytosol]

28. Cotransport of L-leucine and H+
   2 H+ [extracellular] + 2 L-Leucine [extracellular] ⇌ 2 H+ [cytosol] + 2 L-Leucine [cytosol]

29. Thiamine Transport Via Abc System, EC 7.6.2.p
   Thiamin [extracellular] + H2O [extracellular] + ATP [cytosol] → ADP [cytosol] + Phosphate [cytosol] + H+ [cytosol] + Thiamin [cytosol]

30. Cotransport of L-phenylalanine and H+
   2 L-Phenylalanine [extracellular] + 2 H+ [extracellular] ⇌ 2 L-Phenylalanine [cytosol] + 2 H+ [cytosol]

31. nitrite Reductase (Menaquinole-8, periplasm)
   H+ [extracellular] + Nitrite [extracellular] + 3 Menaquinol 8 [extracellular] → 2 H2O [cytosol] + NH3 [cytosol] + 3 Menaquinone 8 [cytosol]

32. Cotransport of L-cysteine and H+
   2 H+ [extracellular] + 2 L-Cysteine [extracellular] ⇌ 2 H+ [cytosol] + 2 L-Cysteine [cytosol]

33. D-Glucose Transport Via Pep:Pyr Pts
   D-Glucose [extracellular] + Phosphoenolpyruvate [cytosol] → Pyruvate [cytosol] + D-glucose-6-phosphate [cytosol]

34. Cotransport of L-glycine and H+
   2 Glycine [extracellular] + 2 H+ [extracellular] ⇌ 2 Glycine [cytosol] + 2 H+ [cytosol]

35. Trans-Rxnbwi-115637.Ce.Maizeexp.Asn_Asn
   H+ [extracellular] + L-Asparagine [extracellular] ⇌ H+ [cytosol] + L-Asparagine [cytosol]

36. L-Isoleucine Transport In Via Sodium Symport
   L-Isoleucine [extracellular] + Na+ [extracellular] ⇌ L-Isoleucine [cytosol] + Na+ [cytosol]

37. Cotransport of L-alanine and H+
   2 L-Alanine [extracellular] + 2 H+ [extracellular] ⇌ 2 L-Alanine [cytosol] + 2 H+ [cytosol]

38. Cotransport of L-serine and H+
   2 L-Serine [extracellular] + 2 H+ [extracellular] ⇌ 2 L-Serine [cytosol] + 2 H+ [cytosol]

39. L-threonine transport via diffusion (extracellular to periplasm)
   L-Threonine [extracellular] ⇌ L-Threonine [cytosol]

40. L-Lysine Transport Out Via Proton Antiport Reversible
   L-Lysine [extracellular] + H+ [extracellular] ⇌ L-Lysine [cytosol] + H+ [cytosol]

41. sodium independent glutamine/arginine exchange
   L-Arginine [extracellular] + L-Glutamine [extracellular] ⇌ L-Arginine [cytosol] + L-Glutamine [cytosol]

42. Aspartate transport via proton symport (2 H) (periplasm)
   L-Aspartate [extracellular] + 2 H+ [extracellular] ⇌ L-Aspartate [cytosol] + 2 H+ [cytosol]

Subsystem: Transport